A KEGG organism pathway
Organism: Stanieria cyanosphaera (Prokaryotes > Bacteria > Cyanobacteriota > Stanieria)
The steps and any description are KEGG's general ones. This genome's genes are matched to them by orthology.

Reaction sequence 1
Step 1: L-Serine <=> O-Acetyl-L-serine. L-Serine + Acetyl-CoA <=> O-Acetyl-L-serine + CoA (R00586, EC 2.3.1.30). Catalysed by serine O-acetyltransferase: Sta7437_0559.
Step 2: O-Acetyl-L-serine + Hydrogen sulfide => L-Cysteine. O-Acetyl-L-serine + Hydrogen sulfide <=> L-Cysteine + Acetate (R00897, EC 2.5.1.47). Catalysed by cysteine synthase: Sta7437_3796, Sta7437_0144.

Reaction sequence 2 (genes listed for only part of it)
Step 1: L-Methionine => S-Adenosyl-L-methionine. Orthophosphate + Diphosphate + S-Adenosyl-L-methionine <=> ATP + L-Methionine + H2O (R00177, EC 2.5.1.6). Catalysed by S-adenosylmethionine synthetase: Sta7437_3990.
Step 2: S-Adenosyl-L-methionine => S-Adenosylmethioninamine. S-Adenosyl-L-methionine + H+ <=> S-Adenosylmethioninamine + CO2 (R00178, EC 4.1.1.50). Catalysed by S-adenosylmethionine decarboxylase: Sta7437_0171.
Step 3: S-Adenosylmethioninamine => 5'-Methylthioadenosine. S-Adenosylmethioninamine + Putrescine <=> 5'-Methylthioadenosine + Spermidine (R01920, EC 2.5.1.16). Catalysed by spermidine synthase: Sta7437_3397, Sta7437_0180.
Step 4: 5'-Methylthioadenosine => 5-Methylthio-D-ribose. Reaction R01401. No gene is listed for this step.
Step 5: 5-Methylthio-D-ribose => S-Methyl-5-thio-D-ribose 1-phosphate. Reaction R04143. No gene is listed for this step.
* Alternative to steps 4-5: 5'-Methylthioadenosine => S-Methyl-5-thio-D-ribose 1-phosphate. 5'-Methylthioadenosine + Orthophosphate <=> Adenine + S-Methyl-5-thio-D-ribose 1-phosphate (R01402, EC 2.4.2.28). Catalysed by 5'-methylthioadenosine phosphorylase: Sta7437_0809; purine-nucleoside/S-methyl-5'-thioadenosine phosphorylase / adenosine deaminase: Sta7437_1451.
Step 6: S-Methyl-5-thio-D-ribose 1-phosphate <=> S-Methyl-5-thio-D-ribulose 1-phosphate (R04420, EC 5.3.1.23). Catalysed by methylthioribose-1-phosphate isomerase: Sta7437_3887.
Step 7: S-Methyl-5-thio-D-ribulose 1-phosphate => 2,3-Diketo-5-methylthiopentyl-1-phosphate. S-Methyl-5-thio-D-ribulose 1-phosphate <=> 2,3-Diketo-5-methylthiopentyl-1-phosphate + H2O (R07392, EC 4.2.1.109). Catalysed by methylthioribulose-1-phosphate dehydratase: Sta7437_3963.
Step 8: 2,3-Diketo-5-methylthiopentyl-1-phosphate <=> 2-Hydroxy-3-keto-5-methylthiopentenyl-1-phosphate (R07393, EC 5.3.2.5). Catalysed by 2,3-diketo-5-methylthiopentyl-1-phosphate enolase: Sta7437_1268.
Step 9: 2-Hydroxy-3-keto-5-methylthiopentenyl-1-phosphate => 1,2-Dihydroxy-5-(methylthio)pent-1-en-3-one. 2-Hydroxy-3-keto-5-methylthiopentenyl-1-phosphate + H2O <=> 1,2-Dihydroxy-5-(methylthio)pent-1-en-3-one + Orthophosphate (R07394, EC 3.1.3.87). Catalysed by 2-hydroxy-3-keto-5-methylthiopentenyl-1-phosphate phosphatase: Sta7437_3565.
Step 10: 1,2-Dihydroxy-5-(methylthio)pent-1-en-3-one => 4-Methylthio-2-oxobutanoic acid. 1,2-Dihydroxy-5-(methylthio)pent-1-en-3-one + Oxygen <=> 4-Methylthio-2-oxobutanoic acid + Formate (R07364, EC 1.13.11.54). Catalysed by 1,2-dihydroxy-3-keto-5-methylthiopentene dioxygenase: Sta7437_0143.
Step 11: 4-Methylthio-2-oxobutanoic acid => L-Methionine. Reaction R07396 or R12507. No gene is listed for this step.

Reaction sequence 3 (genes listed for only part of it)
Step 1: L-Aspartate => 4-Phospho-L-aspartate. ATP + L-Aspartate <=> ADP + 4-Phospho-L-aspartate (R00480, EC 2.7.2.4). Catalysed by aspartate kinase: Sta7437_2397.
Step 2: 4-Phospho-L-aspartate => L-Aspartate 4-semialdehyde. L-Aspartate 4-semialdehyde + Orthophosphate + NADP+ <=> 4-Phospho-L-aspartate + NADPH + H+ (R02291, EC 1.2.1.11). Catalysed by aspartate-semialdehyde dehydrogenase: Sta7437_2526.
Step 3: L-Aspartate 4-semialdehyde <=> L-Homoserine. L-Homoserine + NAD+ <=> L-Aspartate 4-semialdehyde + NADH + H+ (R01773, EC 1.1.1.3). Catalysed by homoserine dehydrogenase: Sta7437_0845. Alternatively: L-Homoserine + NADP+ <=> L-Aspartate 4-semialdehyde + NADPH + H+ (R01775, EC 1.1.1.3). Catalysed by homoserine dehydrogenase: Sta7437_0845.
Step 4: L-Homoserine <=> O-Succinyl-L-homoserine. Reaction R01777. No gene is listed for this step.
Step 5: O-Succinyl-L-homoserine => L-Cystathionine. Reaction R03260. No gene is listed for this step.
Step 6: From the product of step 3: L-Homoserine => O-Phospho-L-homoserine. ATP + L-Homoserine <=> ADP + O-Phospho-L-homoserine (R01771, EC 2.7.1.39). Catalysed by homoserine kinase: Sta7437_1823.
Step 7: O-Phospho-L-homoserine => L-Cystathionine. Reaction R13363. No gene is listed for this step.
Step 8: L-Cystathionine => L-Homocysteine. Reaction R01286. No gene is listed for this step.
Step 9: L-Homocysteine => L-Methionine. 5-Methyltetrahydrofolate + L-Homocysteine <=> Tetrahydrofolate + L-Methionine (R00946, EC 2.1.1.13). Catalysed by 5-methyltetrahydrofolate--homocysteine methyltransferase: Sta7437_4357.

Reaction sequence 4 (genes listed for only part of it)
Step 1: L-Methionine => S-Adenosyl-L-methionine. Reaction R00177 (Sta7437_3990), as in step 1 of reaction sequence 2.
Step 2: S-Adenosyl-L-methionine => S-Adenosyl-L-homocysteine. S-Adenosyl-L-methionine + DNA cytosine <=> S-Adenosyl-L-homocysteine + 5-Methylcytosine in DNA (R04858, EC 2.1.1.37). Catalysed by DNA (cytosine-5)-methyltransferase 1: Sta7437_2443, Sta7437_4391, Sta7437_0843, Sta7437_2386, Sta7437_0072, Sta7437_1021, Sta7437_2580.
Step 3: S-Adenosyl-L-homocysteine => L-Homocysteine. S-Adenosyl-L-homocysteine + H2O <=> Adenosine + L-Homocysteine (R00192, EC 3.13.2.1). Catalysed by adenosylhomocysteinase: Sta7437_1023.
Step 4: L-Serine + L-Homocysteine => L-Cystathionine. Reaction R01290. No gene is listed for this step.

Further reactions
* 1,2-Dihydroxy-5-(methylthio)pent-1-en-3-one => 3-(Methylthio)propanoate. 1,2-Dihydroxy-5-(methylthio)pent-1-en-3-one + Oxygen <=> 3-(Methylthio)propanoate + Formate + CO (R07363, EC 1.13.11.53). Catalysed by 1,2-dihydroxy-3-keto-5-methylthiopentene dioxygenase: Sta7437_0143.
* L-Aspartate 4-semialdehyde => L-Homocysteine. Hydrogen sulfide + L-Aspartate 4-semialdehyde + 2 Reduced ferredoxin + 2 H+ <=> L-Homocysteine + H2O + 2 Oxidized ferredoxin (R12505, EC 2.8.1.16). Catalysed by L-aspartate semialdehyde sulfurtransferase: Sta7437_2930; L-aspartate semialdehyde sulfurtransferase ferredoxin: Sta7437_1594.
* 2-Oxobutanoate <=> (S)-2-Aminobutanoate. (S)-2-Aminobutanoate + 2-Oxoglutarate <=> 2-Oxobutanoate + L-Glutamate (R10991, EC 2.6.1.42). Catalysed by branched-chain amino acid aminotransferase: Sta7437_2359.
* gamma-L-Glutamyl-L-2-aminobutyrate => Ophthalmate. ATP + gamma-L-Glutamyl-L-2-aminobutyrate + Glycine <=> ADP + Orthophosphate + Ophthalmate (R10994, EC 6.3.2.3). Catalysed by glutathione synthase: Sta7437_3798.
* 3-Sulfino-L-alanine => 3-Sulfinylpyruvate. 3-Sulfino-L-alanine + 2-Oxoglutarate <=> 3-Sulfinylpyruvate + L-Glutamate (R02619, EC 2.6.1.1). Catalysed by aspartate aminotransferase: Sta7437_1727.
* Mercaptopyruvate => 3-Mercaptolactate. 3-Mercaptolactate + NAD+ <=> Mercaptopyruvate + NADH + H+ (R03104, EC 1.1.1.27). Catalysed by L-lactate dehydrogenase: Sta7437_4658.
* Mercaptopyruvate => Pyruvate. Mercaptopyruvate + Thioredoxin <=> Hydrogen sulfide + Pyruvate + Thioredoxin disulfide (R03105, EC 2.8.1.2). Catalysed by thiosulfate/3-mercaptopyruvate sulfurtransferase: Sta7437_0759.
* L-Cysteine <=> Mercaptopyruvate. L-Cysteine + 2-Oxoglutarate <=> Mercaptopyruvate + Glutamate (R00896, EC 2.6.1.1). Catalysed by aspartate aminotransferase: Sta7437_1727.
* L-Cysteate <=> 3-Sulfopyruvate. L-Cysteate + 2-Oxoglutarate <=> 3-Sulfopyruvate + L-Glutamate (R02433, EC 2.6.1.1). Catalysed by aspartate aminotransferase: Sta7437_1727.
* O-Phospho-L-serine <=> 3-Phosphonooxypyruvate. O-Phospho-L-serine + 2-Oxoglutarate <=> 3-Phosphonooxypyruvate + L-Glutamate (R04173, EC 2.6.1.52). Catalysed by phosphoserine aminotransferase: Sta7437_1171.
* 3-Phosphonooxypyruvate <=> 3-Phospho-D-glycerate. 3-Phospho-D-glycerate + NAD+ <=> 3-Phosphonooxypyruvate + NADH + H+ (R01513, EC 1.1.1.95). Catalysed by D-3-phosphoglycerate dehydrogenase / 2-oxoglutarate reductase: Sta7437_3456.
* O-Phospho-L-serine => L-Cysteine. O-Phospho-L-serine + Hydrogen sulfide <=> L-Cysteine + Orthophosphate (R07274, EC 2.5.1.47). Catalysed by cysteine synthase: Sta7437_3796, Sta7437_0144.

Name of this pathway: Cysteine and methionine metabolism - Stanieria cyanosphaera
KEGG pathway scs00270
Class: Metabolism > Amino acid metabolism

Cysteine and methionine are sulfur-containing amino acids. Cysteine is synthesized from serine through different pathways in different organism groups. In bacteria and plants, cysteine is converted from serine (via acetylserine) by transfer of hydrogen sulfide. In animals, methionine-derived homocysteine is used as sulfur source and its condensation product with serine (cystathionine) is converted to cysteine. Cysteine is metabolized to pyruvate in multiple routes. Methionine is an essential amino acid, which animals cannot synthesize. In bacteria and plants, methionine is synthesized from aspartate. S-Adenosylmethionine (SAM), synthesized from methionine and ATP, is a methyl group donor in many important transfer reactions including DNA methylation for regulation of gene expression. SAM may also be used to regenerate methionine in the methionine salvage pathway.

Modules complete in this genome
* Cysteine biosynthesis, serine => cysteine (M00021)
